Minicystis-rosea (paromita98/RECONSTRUCTION-OF-GENOME-SCALE-METABOLIC-MODEL): tunicamycin biosynthesis
Organism: Minicystis rosea
30 reactions and 1 gene.

- H2O + NAD → 2 H+ + AMP + Nicotinamide ribonucleotide in the cytosol. NAD+ phosphohydrolase (EC 3.6.1.22), encoded by NZ_CP016211_1_2247476_2246742. KEGG R00103; MetaNetX MNXR101861.
- H2O + Nicotinamide ribonucleotide → Phosphate + N-Ribosylnicotinamide in the cytosol. Nicotinamide ribonucleotide phosphohydrolase (EC 3.1.3.5), no gene assigned. KEGG R02323; MetaNetX MNXR101970.
- H2O + FAD → 2 H+ + AMP + FMN in the cytosol. FAD nucleotidohydrolase (EC 3.6.1.9, 3.6.1.19), no gene assigned. KEGG R00160; MetaNetX MNXR99209.
- H2O + AMP → Phosphate + Adenosine in the cytosol. Adenosine 5'-monophosphate phosphohydrolase (EC 3.1.3.5), no gene assigned. KEGG R00183; MetaNetX MNXR102037.
- H2O + UDP-glucose → 2 H+ + UMP + Glucose-1-phosphate in the cytosol. UDP-glucose glucophosphohydrolase (EC 3.6.1.9, 3.6.1.19), no gene assigned. MetaNetX MNXR105070.
- H2O + UMP → Phosphate + Uridine in the cytosol. Uridine 5'-monophosphate phosphohydrolase (EC 3.1.3.5), no gene assigned. KEGG R00963; MetaNetX MNXR102032.
- H2O + GTP → 2 H+ + PPi + GMP in the cytosol. GTP diphosphohydrolase (diphosphate-forming) (EC 3.6.1.9, 3.6.1.19), no gene assigned. KEGG R00426; MetaNetX MNXR102052.
- H2O + GMP → Phosphate + Guanosine in the cytosol. Guanosine 5'-monophosphate phosphohydrolase (EC 3.1.3.5), no gene assigned. KEGG R01227; MetaNetX MNXR100381.
- H2O + 3-phosphoadenylylsulfate → 2 H+ + Adenosine 3-5-bisphosphate + Sulfate in the cytosol. 3'-phosphoadenylyl-sulfate sulfohydrolase (EC 3.6.1.9, 3.6.1.19), no gene assigned. KEGG R00507; MetaNetX MNXR102378.
- H2O + CMP → Phosphate + Cytidine in the cytosol. Cytidine-5'-monophosphate phosphohydrolase (EC 3.1.3.5), no gene assigned. KEGG R00511; MetaNetX MNXR102034.
- H2O + UTP → 2 H+ + PPi + UMP in the cytosol. Uridine triphosphate pyrophosphohydrolase (EC 3.6.1.9, 3.6.1.19), no gene assigned. KEGG R00662; MetaNetX MNXR102055.
- H2O + ITP → 2 H+ + PPi + IMP in the cytosol. Inosine 5'-triphosphate pyrophosphohydrolase (EC 3.6.1.9, 3.6.1.19), no gene assigned. KEGG R00720; MetaNetX MNXR102056.
- H2O + IMP → Phosphate + Inosine in the cytosol. Inosine 5'-monophosphate phosphohydrolase (EC 3.1.3.5), no gene assigned. KEGG R01126; MetaNetX MNXR102030.
- H2O + dTMP → Phosphate + Thymidine in the cytosol. Thymidylate 5'-phosphohydrolase (EC 3.1.3.5), no gene assigned. KEGG R01569; MetaNetX MNXR102035.
- H2O + dCMP → Phosphate + Deoxycytidine in the cytosol. 2'-Deoxycytidine 5'-monophosphate phosphohydrolase (EC 3.1.3.5), no gene assigned. KEGG R01664; MetaNetX MNXR102033.
- H2O + dGTP → 2 H+ + PPi + dGMP in the cytosol. 2'-Deoxyguanosine 5'-triphosphate diphosphohydrolase (EC 3.6.1.9, 3.6.1.19), no gene assigned. KEGG R01855; MetaNetX MNXR102049.
- H2O + dGMP → Phosphate + Deoxyguanosine in the cytosol. 2'-Deoxyguanosine 5'-monophosphate phosphohydrolase (EC 3.1.3.5), no gene assigned. KEGG R01968; MetaNetX MNXR102038.
- H2O + dAMP → Phosphate + Deoxyadenosine in the cytosol. 2'-Deoxyadenosine 5'-monophosphate phosphohydrolase (EC 3.1.3.5), no gene assigned. KEGG R02088; MetaNetX MNXR102036.
- H2O + dUTP → 2 H+ + PPi + dUMP in the cytosol. dUTP nucleotidohydrolase (EC 3.6.1.9, 3.6.1.19), no gene assigned. KEGG R02100; MetaNetX MNXR97822.
- H2O + dUMP → Phosphate + Deoxyuridine in the cytosol. 2'-Deoxyuridine 5'-monophosphate phosphohydrolase (EC 3.1.3.5), no gene assigned. KEGG R02102; MetaNetX MNXR102028.
- H2O + XTP → 2 H+ + PPi + XMP in the cytosol. XTP pyrophosphohydrolase (EC 3.6.1.9, 3.6.1.19), no gene assigned. KEGG R02720; MetaNetX MNXR102051.
- H2O + XMP → Phosphate + Xanthosine in the cytosol. Xanthosine 5'-phosphate phosphohydrolase (EC 3.1.3.5), no gene assigned. KEGG R02719; MetaNetX MNXR102029.
- H2O + Deamido-NAD → 2 H+ + AMP + Nicotinate ribonucleotide in the cytosol. Deamino-NAD+ nucleotidohydrolase (EC 3.6.1.22), encoded by NZ_CP016211_1_2247476_2246742. KEGG R03004; MetaNetX MNXR97624.
- H2O + Nicotinate ribonucleotide → Phosphate + Nicotinate D-ribonucleoside in the cytosol. Nicotinate D-ribonucleotide phosphohydrolase (EC 3.1.3.5), no gene assigned. KEGG R03346; MetaNetX MNXR102027.
- H2O + Dephospho-CoA → 2 H+ + AMP + Phosphopantetheine in the cytosol. Dephospho-CoA nucleotidohydrolase (EC 3.6.1.9, 3.6.1.19), no gene assigned. KEGG R03036; MetaNetX MNXR97763.
- H2O + dITP → 2 H+ + PPi + dIMP in the cytosol. 2'-Deoxyinosine-5'-triphosphate pyrophosphohydrolase (EC 3.6.1.9, 3.6.1.19), no gene assigned. KEGG R03531; MetaNetX MNXR102050.
- H2O + dIMP → Phosphate + Deoxyinosine in the cytosol. 5'-nucleotidase (dIMP) (EC 3.1.3.5), no gene assigned.
- H2O + 5'-Ribonucleotide → H+ + Phosphate + Ribonucleoside in the cytosol. 5'-ribonucleotide phosphohydrolase (EC 3.1.3.5), no gene assigned. KEGG R07297; MetaNetX MNXR110972.
- H2O + Dinucleotide → 2 Mononucleotide in the cytosol. Dinucleotide nucleotidohydrolase (EC 3.6.1.9, 3.6.1.19), no gene assigned. KEGG R00056; MetaNetX MNXR106363.
- H2O + 6-Thioinosine-5'-triphosphate → H+ + PPi + 6-Thioinosine 5'-monophosphate in the cytosol. inosine triphosphate pyrophosphatase (EC 3.6.1.9, 3.6.1.19), no gene assigned. KEGG R08243; MetaNetX MNXR111800.